Organism: Lonicera japonica
Source: MapMan bin assignment (PLAZA 5.0)

Genes assigned to this bin (4):
Lj1A784T44, Lj5C214T14, Lj7A608G49, Lj1A784T45

MapMan bin: Lipid metabolism > lipid degradation > triacylglycerol lipase activities > diacyl-/triacylglycerol lipase activities > lipase (LIP)
Identifier: 5.7.1.2.2
Parent bin: Lipid metabolism > lipid degradation > triacylglycerol lipase activities > diacyl-/triacylglycerol lipase activities
